Glycine, serine and threonine metabolism - Mycoplasma anseris
KEGG pathway mane00260
Organism: Mycoplasma anseris (Prokaryotes > Bacteria > Mycoplasmatota > Metamycoplasma)
Genes are placed on KEGG's reference pathway by orthology. The organism may not use every step.
Only part of this genome's gene assignments is listed here.
Class: Metabolism > Amino acid metabolism

Serine is derived from 3-phospho-D-glycerate, an intermediate of glycolysis, and glycine is derived from serine. Threonine is an essential amino acid, which animals cannot synthesize. In bacteria and plants, threonine is derived from aspartate.

## Reactions
* Glycine <=> L-Serine. 5,10-Methylenetetrahydrofolate + Glycine + H2O <=> Tetrahydrofolate + L-Serine (R00945, EC 2.1.2.1). Catalysed by glycine hydroxymethyltransferase: glyA (DP065_01525).
